One subsystem of EMBL GEMs Sporolactobacillus terrae DSM 11697, a genome-scale metabolic model of Sporolactobacillus terrae DSM 11697: 7 reactions and 9 genes.
The model file names no subsystems; reactions are grouped by the subsystem or pathway that their identifiers have in BiGG, VMH, KEGG or MetaCyc, so a group may be only a fragment of its pathway.

1. Fumarase, EC 4.2.1.2
   Fumarate + H2O <=> L-Malate  (cytosol)
   Genes: WP_028976834.1

2. Malate dehydrogenase, EC 1.1.1.37
   L-Malate + NAD+ <=> H+ + NADH + Oxaloacetate  (cytosol)
   Genes: WP_028975883.1 or WP_028975901.1 or WP_028977781.1

3. Citrate synthase, EC 2.3.3.3
   Acetyl-CoA + H2O + Oxaloacetate => Citrate + CoA + H+  (cytosol)
   Genes: WP_028976805.1

4. Aconitase, EC 4.2.1.3
   Citrate <=> Isocitrate  (cytosol)
   Genes: WP_051578052.1

5. Isocitrate dehydrogenase (NADP), EC 1.1.1.42
   Isocitrate + NADP+ <=> 2-Oxoglutarate + CO2 + NADPH  (cytosol)
   Genes: WP_028976806.1

6. 2 oxoglutarate decarboxylase, EC 4.1.1.71
   2-Oxoglutarate + H+ => CO2 + Succinic semialdehyde  (cytosol)
   Genes: WP_028975538.1

7. Malate dehydrogenase (ubiquinone 8 as acceptor)
   L-Malate + Ubiquinone-8 => Oxaloacetate + Ubiquinol-8  (cytosol)
   Genes: WP_028976575.1

Genes: WP_051578052.1, WP_028976805.1, WP_028976834.1, WP_028976806.1, WP_028975883.1, WP_028975901.1, WP_028977781.1, WP_028976575.1, WP_028975538.1

Subsystem: Citric Acid Cycle